Organism: Euzebya pacifica. Proteins placed by automatic annotation (unreviewed entries).

Sub-pathway: glycine from L-serine
Step 1 of 1: glycine hydroxymethyltransferase (EC 2.1.2.1). Genes: glyA (DVS28_a3767, A0A346Y1U2)
  (6R)-5,10-methylene-5,6,7,8-tetrahydrofolate + glycine + H2O = (6S)-5,6,7,8-tetrahydrofolate + L-serine [RHEA:15481]

Pathway: glycine biosynthesis (amino-acid biosynthesis) in Euzebya pacifica.
